CoA synthesis in Dielma fastidiosa JC13
Subsystem of AGORA2 Dielma fastidiosa JC13, a genome-scale metabolic model of Dielma fastidiosa JC13, version 2.01. It holds 7 reactions and 4 genes.

1. acyl-carrier protein synthase (ACPS1), EC 2.7.8.7
   apoprotein + CoA => acyl carrier protein + H+ + adenosine 3,5-bismonophosphate(4-)  (cytosol)

2. Pantothenate Kinase (PNTK), EC 2.7.1.33
   ATP + (R)-Pantothenate => D-4-Phosphopantothenate + ADP + H+  (cytosol)
   Genes: DAHG_RS02720

3. Phosphopantothenate-Cysteine Ligase (PPNCL3), EC 6.3.2.-, 6.3.2.5
   D-4-Phosphopantothenate + ATP + L-cysteine => N-((R)-4-Phosphopantothenoyl)-L-cysteine + AMP + H+ + Diphosphate  (cytosol)
   Genes: DAHG_RS02725

4. Phosphopantothenoylcysteine Decarboxylase (PPCDC), EC 4.1.1.36
   N-((R)-4-Phosphopantothenoyl)-L-cysteine + H+ => CO2 + Pantetheine 4-phosphate  (cytosol)
   Genes: DAHG_RS02725 and DAHG_RS02725

5. Phosphopantetheine Adenylyltransferase (Ec 2.7.7.3) (PTPAT)
   ATP + H+ + Pantetheine 4-phosphate => Dephospho-CoA + Diphosphate  (cytosol)
   Genes: DAHG_RS16940

6. Dephospho Coenzyme A Kinase (DPCOAK), EC 2.7.1.24
   ATP + Dephospho-CoA => ADP + CoA + H+  (cytosol)
   Genes: DAHG_RS07275

7. (R)-4-Phosphopantothenate:L-Cysteine Ligase Ec:6.3.2.5 (r0671)
   D-4-Phosphopantothenate + CTP + L-cysteine => N-((R)-4-Phosphopantothenoyl)-L-cysteine + CMP + H+ + Diphosphate  (cytosol)
   Genes: DAHG_RS02725

Genes: DAHG_RS07275, DAHG_RS02720, DAHG_RS02725, DAHG_RS16940